A pathway in Mus musculus.

How the pathway is wired:
- Fumarate is linked to Succinate
- Fumarate is linked to Malate
- Succinate is linked to Succinyl-CoA
- Malate is linked to Oxaloacetate
- Oxaloacetate is linked to Citrate
- Citrate is linked to Aconitate
- Aconitate is linked to isocitrate
- isocitrate is linked to 2-oxo-glutarate
- 2-oxo-glutarate is linked to Succinyl-CoA
- 2-oxo-glutarate <=> Glutamate (also taking part, side not shown in the drawing: Pyruvate, Alanine; catalysed by Gpt2)
- Glutamate <=> 2-oxo-glutarate (also taking part, side not shown in the drawing: Oxaloacetate; catalysed by Glud1)
- Glutamate <=> NF-Glu (catalysed by Ftcd; dashed line)
- rs7487781 modifies Amdhd1
- rs7487781 modifies Hal
- 4I-5PROA <=> NF-Glu (catalysed by Amdhd1; dashed line)
- 4I-5PROA <=> UCA (catalysed by Uroc1; dashed line)
- UCA <=> Histidine (catalysed by Hal; dashed line)

Members (6): Glud1, Hal, Gpt2, Ftcd, Uroc1, Amdhd1

Compounds: Aconitate, Oxaloacetate, isocitrate, Citrate, Histidine, Pyruvate, Alanine, Succinyl-CoA, Succinate, Fumarate, Glutamate, Malate, 2-oxo-glutarate, UCA, 4I-5PROA, NF-Glu

Pathway name: Amino acid metabolism pathway excerpt: histidine catabolism extension
Mus musculus pathway, WikiPathways WP4661
This pathway was inferred from Homo sapiens pathway WP4661.gpml (WP4661_r140879) with a 100.0% conversion rate.
Classified as: histidine degradation pathway

This pathway was created based on findings from the bachelor thesis project by Kristin Koppelmaa which investigated vitamin D GWAS results. 
Thesis DOI: 10.6084/m9.figshare.8796710.v1.
This pathway shows an excerpt of the WikiPathways amino acid metabolism (WP3925) pathway containing the segment between the metabolites histidine and glutamate that was extended. The proteins added to the conversion were AMDHD1 and UROC1. Although the HAL and FTCD proteins were included in the amino acid metabolism pathway previously, the lead SNP rs7487782 which exists in both HAL and AMDHD1, was added to the pathway and linked to these two genes. This variant was mapped to these genes during the analysis of a dataset originating from PMID: 29343764.

Diagram labels: TCA cycle; glutamate metabolism
Notes on components:
- Uroc1: Dimer with NAD+
- UCA: trans-urocanic acid
- 4I-5PROA: trans-urocanic acid
- NF-Glu: trans-urocanic acid
References:
- Jiang X et al. (2018) Genome-wide association study in 79,366 European-ancestry individuals informs the genetic architecture of 25-hydroxyvitamin D levels. Nat Commun. PMID 29343764